Lipopolysaccharide biosynthesis in Aquipseudomonas ullengensis

Class: Bacterial outer membrane biogenesis. Proteins placed by automatic annotation (unreviewed entries).

Member: 3-deoxy-8-phosphooctulonate synthase (EC 2.5.1.55). Genes: kdsA (H3H51_06295, A0A7W4Q9G1)
  D-arabinose 5-phosphate + phosphoenolpyruvate + H2O = 3-deoxy-alpha-D-manno-2-octulosonate-8-phosphate + phosphate [RHEA:14053]
Member: Kdo2-lipid IVA acyltransferase (EC 2.3.1.241). Genes: lpxL (H3H51_12245, A0A7W4LMC4)
  an alpha-Kdo-(2->4)-alpha-Kdo-(2->6)-lipid IVA + a fatty acyl-[ACP] = an alpha-Kdo-(2->4)-alpha-Kdo-(2->6)-(acyl)-lipid IVA + holo-[ACP] [RHEA:69396]
